Organism: Klebsiella aerogenes KCTC 2190. Proteins placed by automatic annotation (unreviewed entries).

Sub-pathway: L-asparagine from L-aspartate (ammonia route)
Step 1 of 1: aspartate--ammonia ligase (EC 6.3.1.1). Genes: asnA (EAE_07225, A0A0H3FUB0)
  L-aspartate + NH4(+) + ATP = L-asparagine + AMP + diphosphate + H(+) [RHEA:11372]

Pathway: L-asparagine biosynthesis (amino-acid biosynthesis) in Klebsiella aerogenes KCTC 2190.
